Cd200r1
Organism: Rattus norvegicus (translated from human by orthology)
Evidence: text mining, prediction, high-throughput screens or automatic expansion of pathway diagrams; not curated as such by hand
Identifier: Q9ES58
Protein name: Cell surface glycoprotein CD200 receptor 1

Text-mined or predicted regulation:
- Cebpb (CCAAT/enhancer-binding protein beta) induces transcription of Cd200r1 [ExTRI; PMID 22776069]
- Transcription factors without a cited paper, each regulates transcription of Cd200r1: A0A8I5ZMQ8, Prdm14, Tal1 [PAZAR, DoRothEA confidence D]; Batf [ENCODE-proximal]